Pathway: Vitamin B6 metabolism - Pseudomonas tensinigenes
KEGG pathway ptz00750
Organism: Pseudomonas tensinigenes (Prokaryotes > Bacteria > other Gammaproteobacteria > Pseudomonas)
Genes are placed on KEGG's reference pathway by orthology. The organism may not use every step.
Class: Metabolism > Metabolism of cofactors and vitamins

Pyridoxal phosphate biosynthesis, erythrose-4P => pyridoxal-P (module M00124, complete in this genome)
1. D-Erythrose 4-phosphate <=> 4-Phospho-D-erythronate. D-Erythrose 4-phosphate + NAD+ + H2O <=> 4-Phospho-D-erythronate + NADH + H+ (R01825, EC 1.2.1.72). Catalysed by D-erythrose 4-phosphate dehydrogenase: epd (HU718_028360).
2. 4-Phospho-D-erythronate <=> 2-Oxo-3-hydroxy-4-phosphobutanoate. 4-Phospho-D-erythronate + NAD+ <=> 2-Oxo-3-hydroxy-4-phosphobutanoate + NADH + H+ (R04210, EC 1.1.1.290). Catalysed by erythronate-4-phosphate dehydrogenase: pdxB (HU718_020855).
3. 2-Oxo-3-hydroxy-4-phosphobutanoate <=> O-Phospho-4-hydroxy-L-threonine. O-Phospho-4-hydroxy-L-threonine + 2-Oxoglutarate <=> 2-Oxo-3-hydroxy-4-phosphobutanoate + L-Glutamate (R05085, EC 2.6.1.52). Catalysed by phosphoserine aminotransferase: serC (HU718_021945).
4. O-Phospho-4-hydroxy-L-threonine => 2-Amino-3-oxo-4-phosphonooxybutyrate. O-Phospho-4-hydroxy-L-threonine + NAD+ <=> 2-Amino-3-oxo-4-phosphonooxybutyrate + NADH + H+ (R05681, EC 1.1.1.262). Catalysed by 4-hydroxythreonine-4-phosphate dehydrogenase: pdxA (HU718_027700).
5. 2-Amino-3-oxo-4-phosphonooxybutyrate => 3-Amino-2-oxopropyl phosphate. 2-Amino-3-oxo-4-phosphonooxybutyrate <=> 3-Amino-2-oxopropyl phosphate + CO2 (R07406, EC 1.1.1.262). Catalysed by 4-hydroxythreonine-4-phosphate dehydrogenase: pdxA.
6. 3-Amino-2-oxopropyl phosphate => Pyridoxine phosphate. 3-Amino-2-oxopropyl phosphate + 1-Deoxy-D-xylulose 5-phosphate <=> Pyridoxine phosphate + Orthophosphate + 2 H2O (R05838, EC 2.6.99.2). Catalysed by pyridoxine 5-phosphate synthase: pdxJ (HU718_006105).
7. Pyridoxine phosphate => Pyridoxal phosphate. Pyridoxine phosphate + Oxygen <=> Hydrogen peroxide + Pyridoxal phosphate (R00278, EC 1.4.3.5). Catalysed by pyridoxamine 5'-phosphate oxidase: pdxH (HU718_007320).

Further reactions
O-Phospho-4-hydroxy-L-threonine => 4-Hydroxy-L-threonine. O-Phospho-4-hydroxy-L-threonine + H2O <=> 4-Hydroxy-L-threonine + Orthophosphate (R05086, EC 4.2.3.1). Catalysed by threonine synthase: thrC (HU718_006260).
Pyridoxal => Pyridoxal phosphate. ATP + Pyridoxal <=> ADP + Pyridoxal phosphate (R00174, EC 2.7.1.35). Catalysed by pyridoxine kinase: pdxY (HU718_000710).
Pyridoxine <=> Pyridoxal. Pyridoxine + Oxygen <=> Pyridoxal + Hydrogen peroxide (R01711, EC 1.4.3.5). Catalysed by pyridoxamine 5'-phosphate oxidase: pdxH.
Pyridoxine => Pyridoxine phosphate. ATP + Pyridoxine <=> ADP + Pyridoxine phosphate (R01909, EC 2.7.1.35). Catalysed by pyridoxine kinase: pdxY.
Pyridoxamine phosphate => Pyridoxal phosphate. Pyridoxamine phosphate + H2O + Oxygen <=> Pyridoxal phosphate + Ammonia + Hydrogen peroxide (R00277, EC 1.4.3.5). Catalysed by pyridoxamine 5'-phosphate oxidase: pdxH.
Pyridoxamine <=> Pyridoxal. Pyridoxamine + H2O + Oxygen <=> Pyridoxal + Ammonia + Hydrogen peroxide (R01710, EC 1.4.3.5). Catalysed by pyridoxamine 5'-phosphate oxidase: pdxH.
Pyridoxamine => Pyridoxamine phosphate. ATP + Pyridoxamine <=> ADP + Pyridoxamine phosphate (R02493, EC 2.7.1.35). Catalysed by pyridoxine kinase: pdxY.

Modules complete in this genome
Pyridoxal phosphate biosynthesis, erythrose-4P => pyridoxal-P (M00124)
